GDP-L-fucose biosynthesis via de novo pathway in Litoreibacter meonggei

Class: Nucleotide-sugar biosynthesis. Proteins placed by automatic annotation (unreviewed entries).

Sub-pathway: GDP-L-fucose from GDP-alpha-D-mannose
Step 2 of 2: GDP-L-fucose synthase (EC 1.1.1.271). Genes: fcl (BCF46_3449, A0A497VJP9)
  GDP-beta-L-fucose + NADP(+) = GDP-4-dehydro-alpha-D-rhamnose + NADPH + H(+) [RHEA:18885]
